Organism: Porifericola rhodea NBRC 107748, genome GCF_030506305.1 (Bacteroidota); 22 of 26 orthologous groups of one pathway present.

- AlaS, Alanyl-tRNA synthetase (COG0013; EC 6.1.1.7): PZB74_RS03540 (WP_302240829.1, 875 aa)
  tRNA(Ala) + L-alanine + ATP = L-alanyl-tRNA(Ala) + AMP + diphosphate
- AsnS, Aspartyl/asparaginyl-tRNA synthetase (COG0017; EC 6.1.1.22): PZB74_RS00785 (WP_302239976.1, 486 aa)
  tRNA(Asn) + L-asparagine + ATP = L-asparaginyl-tRNA(Asn) + AMP + diphosphate + H(+)
- ArgS, Arginyl-tRNA synthetase (COG0018; EC 6.1.1.19): PZB74_RS07855 (WP_302241957.1, 601 aa)
  tRNA(Arg) + L-arginine + ATP = L-arginyl-tRNA(Arg) + AMP + diphosphate
- AspS, Aspartyl-tRNA synthetase (COG0173; EC 6.1.1.12): PZB74_RS09610 (WP_302242378.1, 584 aa)
  tRNA(Asp) + L-aspartate + ATP = L-aspartyl-tRNA(Asp) + AMP + diphosphate
- CysS, Cysteinyl-tRNA synthetase (COG0215; EC 6.1.1.16): PZB74_RS20225 (WP_302239028.1, 503 aa)
  tRNA(Cys) + L-cysteine + ATP = L-cysteinyl-tRNA(Cys) + AMP + diphosphate
- GatA, Asp-tRNAAsn/Glu-tRNAGln amidotransferase A subunit or related amidase (COG0154; EC 6.3.5.7): PZB74_RS02800 (WP_302240600.1, 474 aa), PZB74_RS21100 (WP_302239274.1, 543 aa)
  L-glutamyl-tRNA(Gln) + L-glutamine + ATP + H2O = L-glutaminyl-tRNA(Gln) + L-glutamate + ADP + phosphate + H(+)
- GatB, Asp-tRNAAsn/Glu-tRNAGln amidotransferase B subunit (COG0064): PZB74_RS04280 (WP_302241068.1, 484 aa)
- GatC, Asp-tRNAAsn/Glu-tRNAGln amidotransferase C subunit (COG0721): PZB74_RS18640 (WP_302238677.1, 95 aa)
- GRS1, Glycyl-tRNA synthetase (COG0423; EC 6.1.1.14): PZB74_RS05070 (WP_302241263.1, 503 aa)
  tRNA(Gly) + glycine + ATP = glycyl-tRNA(Gly) + AMP + diphosphate
- HisS, Histidyl-tRNA synthetase (COG0124; EC 6.1.1.21): PZB74_RS22520 (WP_302239702.1, 457 aa)
  tRNA(His) + L-histidine + ATP = L-histidyl-tRNA(His) + AMP + diphosphate + H(+)
- IleS, Isoleucyl-tRNA synthetase (COG0060; EC 6.1.1.5): PZB74_RS05085 (WP_302241266.1, 1116 aa)
  tRNA(Ile) + L-isoleucine + ATP = L-isoleucyl-tRNA(Ile) + AMP + diphosphate
- LeuS, Leucyl-tRNA synthetase (COG0495; EC 6.1.1.4): PZB74_RS17275 (WP_302238406.1, 922 aa)
  tRNA(Leu) + L-leucine + ATP = L-leucyl-tRNA(Leu) + AMP + diphosphate
- LysU, Lysyl-tRNA synthetase (class II) (COG1190; EC 6.1.1.6): PZB74_RS18900 (WP_302238721.1, 575 aa)
  tRNA(Lys) + L-lysine + ATP = L-lysyl-tRNA(Lys) + AMP + diphosphate
- MetG, Methionyl-tRNA synthetase (COG0143; EC 6.1.1.10): PZB74_RS20170 (WP_302239013.1, 688 aa)
  tRNA(Met) + L-methionine + ATP = L-methionyl-tRNA(Met) + AMP + diphosphate
- PheS, Phenylalanyl-tRNA synthetase alpha subunit (COG0016; EC 6.1.1.20): PZB74_RS18870 (WP_302238715.1, 342 aa)
  tRNA(Phe) + L-phenylalanine + ATP = L-phenylalanyl-tRNA(Phe) + AMP + diphosphate + H(+)
- PheT, Phenylalanyl-tRNA synthetase beta subunit (COG0072; EC 6.1.1.20): PZB74_RS06415 (WP_302241549.1, 808 aa)
  tRNA(Phe) + L-phenylalanine + ATP = L-phenylalanyl-tRNA(Phe) + AMP + diphosphate + H(+)
- ProS, Prolyl-tRNA synthetase (COG0442; EC 6.1.1.15): PZB74_RS03300 (WP_302240751.1, 492 aa)
  tRNA(Pro) + L-proline + ATP = L-prolyl-tRNA(Pro) + AMP + diphosphate
- SerS, Seryl-tRNA synthetase (COG0172; EC 6.1.1.11): PZB74_RS06600 (WP_302241593.1, 424 aa)
  (1) tRNA(Ser) + L-serine + ATP = L-seryl-tRNA(Ser) + AMP + diphosphate + H(+). (2) tRNA(Sec) + L-serine + ATP = L-seryl-tRNA(Sec) + AMP + diphosphate + H(+)
- TrpS, Tryptophanyl-tRNA synthetase (COG0180; EC 6.1.1.2): PZB74_RS10250 (WP_302242509.1, 322 aa)
  tRNA(Trp) + L-tryptophan + ATP = L-tryptophyl-tRNA(Trp) + AMP + diphosphate + H(+)
- TyrS, Tyrosyl-tRNA synthetase (COG0162; EC 6.1.1.1): PZB74_RS20510 (WP_302239107.1, 434 aa)
  tRNA(Tyr) + L-tyrosine + ATP = L-tyrosyl-tRNA(Tyr) + AMP + diphosphate + H(+)
- ThrS, Threonyl-tRNA synthetase (COG0441; EC 6.1.1.3): PZB74_RS16230 (WP_302237980.1, 645 aa)
  tRNA(Thr) + L-threonine + ATP = L-threonyl-tRNA(Thr) + AMP + diphosphate + H(+)
- ValS, Valyl-tRNA synthetase (COG0525; EC 6.1.1.9): PZB74_RS11685 (WP_302236152.1, 884 aa)
  tRNA(Val) + L-valine + ATP = L-valyl-tRNA(Val) + AMP + diphosphate
Not found in this genome: GlyS (COG0751), GlyQ (COG0752), LysS (COG1384), SepRS (COG2024)

Pathway or system: Aminoacyl-tRNA synthetases.
